Pathway: Monobactam biosynthesis - Candidatus Thioglobus sp. NP1
KEGG pathway thin00261
Organism: Candidatus Thioglobus sp. NP1 (Prokaryotes > Bacteria > other Gammaproteobacteria > Thioglobus)
The steps and any description are KEGG's general ones. This genome's genes are matched to them by orthology.
Class: Metabolism > Biosynthesis of other secondary metabolites

Reactions
- L-Aspartate => 4-Phospho-L-aspartate. ATP + L-Aspartate <=> ADP + 4-Phospho-L-aspartate (R00480, EC 2.7.2.4). Catalysed by aspartate kinase: CRN91_02620.
- Sulfate => Adenylyl sulfate. ATP + Sulfate <=> Diphosphate + Adenylyl sulfate (R00529, EC 2.7.7.4). Catalysed by sulfate adenylyltransferase: sat (CRN91_00260).
- Pyruvate + L-Aspartate 4-semialdehyde => (2S,4S)-4-Hydroxy-2,3,4,5-tetrahydrodipicolinate. L-Aspartate 4-semialdehyde + Pyruvate <=> (2S,4S)-4-Hydroxy-2,3,4,5-tetrahydrodipicolinate + H2O (R10147, EC 4.3.3.7). Catalysed by 4-hydroxy-tetrahydrodipicolinate synthase: CRN91_06545, CRN91_08005.
- (2S,4S)-4-Hydroxy-2,3,4,5-tetrahydrodipicolinate => 2,3,4,5-Tetrahydrodipicolinate. 2,3,4,5-Tetrahydrodipicolinate + NAD+ + H2O <=> (2S,4S)-4-Hydroxy-2,3,4,5-tetrahydrodipicolinate + NADH + H+ (R04198, EC 1.17.1.8). Catalysed by 4-hydroxy-tetrahydrodipicolinate reductase: CRN91_03730.
- (2S,4S)-4-Hydroxy-2,3,4,5-tetrahydrodipicolinate => 2,3,4,5-Tetrahydrodipicolinate. 2,3,4,5-Tetrahydrodipicolinate + NADP+ + H2O <=> (2S,4S)-4-Hydroxy-2,3,4,5-tetrahydrodipicolinate + NADPH + H+ (R04199, EC 1.17.1.8). Catalysed by 4-hydroxy-tetrahydrodipicolinate reductase: CRN91_03730.

Other genes on the map
- CRN91_02825: aspartate-semialdehyde dehydrogenase [K00133; EC 1.2.1.11]
